Organism: Phyllobacterium pellucidum. Proteins placed by automatic annotation (unreviewed entries).

Sub-pathway: (S)-dihydroorotate from bicarbonate
Step 1 of 3: carbamoyl-phosphate synthase (glutamine-hydrolyzing) (EC 6.3.5.5); glutaminase (EC 3.5.1.2). Genes: carA (HQ945_11700, A0A849VTD3)
  hydrogencarbonate + L-glutamine + 2 ATP + H2O = carbamoyl phosphate + L-glutamate + 2 ADP + phosphate + 2 H(+) [RHEA:18633]
  L-glutamine + H2O = L-glutamate + NH4(+) [RHEA:15889]
Step 1 of 3: carbamoyl-phosphate synthase (glutamine-hydrolyzing) (EC 6.3.5.5); carbamoyl-phosphate synthase (ammonia) (EC 6.3.4.16). Genes: carB (HQ945_11740, A0A849VUS7)
  hydrogencarbonate + L-glutamine + 2 ATP + H2O = carbamoyl phosphate + L-glutamate + 2 ADP + phosphate + 2 H(+) [RHEA:18633]
  hydrogencarbonate + NH4(+) + 2 ATP = carbamoyl phosphate + 2 ADP + phosphate + 2 H(+) [RHEA:18029]
Step 2 of 3: aspartate carbamoyltransferase (EC 2.1.3.2). Genes: pyrB (HQ945_00995, A0A849VIY9)
  carbamoyl phosphate + L-aspartate = N-carbamoyl-L-aspartate + phosphate + H(+) [RHEA:20013]

Sub-pathway: orotate from (S)-dihydroorotate (quinone route)
Step 1 of 1: dihydroorotate dehydrogenase (quinone) (EC 1.3.5.2). Genes: pyrD (HQ945_05020, A0A849VL58)
  (S)-dihydroorotate + a quinone = orotate + a quinol [RHEA:30187]

Sub-pathway: UMP from orotate
Step 1 of 2: orotate phosphoribosyltransferase (EC 2.4.2.10). Genes: pyrE (HQ945_02380, A0A849VMQ1)
  orotidine 5'-phosphate + diphosphate = orotate + 5-phospho-alpha-D-ribose 1-diphosphate [RHEA:10380]
Step 2 of 2: orotidine-5'-phosphate decarboxylase (EC 4.1.1.23). Genes: pyrF (HQ945_16070, A0A849VT01)
  orotidine 5'-phosphate + H(+) = UMP + CO2 [RHEA:11596]

Pathway: UMP biosynthesis via de novo pathway (pyrimidine metabolism) in Phyllobacterium pellucidum.
